Nucleotide Salvage Pathway in Halomonas lutea DSM 23508
Subsystem of EMBL GEMs Halomonas lutea DSM 23508, a genome-scale metabolic model of Halomonas lutea DSM 23508. It holds 89 reactions and 64 genes.
The model file names no subsystems; reactions are grouped by the subsystem or pathway that their identifiers have in BiGG, VMH, KEGG or MetaCyc, so a group may be only a fragment of its pathway.

1. Adenine deaminase (ADD), EC 3.5.4.2
   Adenine + H+ + H2O → Hypoxanthine + Ammonium  (cytosol)
   Genes: WP_019019207.1

2. Hypoxanthine dehydrogenase (HXAND), EC 1.17.1.4
   H2O + Hypoxanthine + Nicotinamide adenine dinucleotide → H+ + Nicotinamide adenine dinucleotide - reduced + Xanthine  (cytosol)
   Genes: WP_019019698.1 or WP_019019699.1 or WP_019019728.1 or (WP_019018484.1 and WP_019018485.1)

3. Xanthine dehydrogenase (XAND), EC 1.17.1.4
   H2O + Nicotinamide adenine dinucleotide + Xanthine → H+ + Nicotinamide adenine dinucleotide - reduced + Urate  (cytosol)
   Genes: WP_019019698.1 or WP_019019699.1 or WP_019019728.1 or WP_019019872.1 or (WP_019018484.1 and WP_019018485.1)

4. Xanthine phosphoribosyltransferase (XPPT), EC 2.4.2.8
   5-Phospho-alpha-D-ribose 1-diphosphate + Xanthine → Diphosphate + Xanthosine 5'-phosphate  (cytosol)
   Genes: WP_019018332.1

5. 5'-nucleotidase (XMP) (NTD10), EC 3.1.3.5
   H2O + Xanthosine 5'-phosphate → Phosphate + Xanthosine  (cytosol)
   Genes: WP_019020320.1

6. Xanthosine hydrolase (XTSNH), EC 3.2.2.1
   H2O + Xanthosine → D-Ribose + Xanthine  (cytosol)
   Genes: WP_019017645.1

7. Hypoxanthine phosphoribosyltransferase (Hypoxanthine) (HXPRT), EC 2.4.2.8
   Hypoxanthine + 5-Phospho-alpha-D-ribose 1-diphosphate → IMP + Diphosphate  (cytosol)
   Genes: WP_019018332.1 or WP_019018356.1

8. 5'-nucleotidase (IMP) (NTD11), EC 3.1.3.5
   H2O + IMP → Inosine + Phosphate  (cytosol)
   Genes: WP_019020320.1

9. Inosine hydrolase (INSH), EC 3.2.2.8
   H2O + Inosine → Hypoxanthine + D-Ribose  (cytosol)
   Genes: WP_019017645.1

10. Purine-nucleoside phosphorylase (Deoxyinosine) (PUNP6), EC 2.4.2.4
   Deoxyinosine + Phosphate ⇌ 2-Deoxy-D-ribose 1-phosphate + Hypoxanthine  (cytosol)

11. Deoxyuridine phosphorylase (DURIPP), EC 2.4.2.4
   Deoxyuridine + Phosphate ⇌ 2-Deoxy-D-ribose 1-phosphate + Uracil  (cytosol)

12. Dihydrouracil dehydrogenase (NAD) (DURADx), EC 1.3.1.1
   5,6-dihydrouracil + Nicotinamide adenine dinucleotide ⇌ H+ + Nicotinamide adenine dinucleotide - reduced + Uracil  (cytosol)

13. Uracil phosphoribosyltransferase (UPPRT), EC 2.4.2.9
   5-Phospho-alpha-D-ribose 1-diphosphate + Uracil → Diphosphate + UMP  (cytosol)
   Genes: WP_019018334.1

14. 5'-nucleotidase (UMP) (NTD2), EC 3.1.3.5
   H2O + UMP → Phosphate + Uridine  (cytosol)
   Genes: WP_019019117.1 or WP_019020320.1

15. UMP kinase (UMPK), EC 2.7.4.4
   ATP + UMP ⇌ ADP + UDP  (cytosol)
   Genes: WP_019018224.1 or WP_019019601.1

16. Adenylate kinase (ADK1), EC 2.7.4.3
   AMP + ATP ⇌ 2 ADP  (cytosol)
   Genes: WP_019016950.1

17. Adentylate kinase (GTP) (ADK3), EC 2.7.4.4
   AMP + GTP ⇌ ADP + GDP  (cytosol)
   Genes: WP_019016950.1

18. Adenine phosphoribosyltransferase (ADPT), EC 2.4.2.8
   Adenine + 5-Phospho-alpha-D-ribose 1-diphosphate → AMP + Diphosphate  (cytosol)
   Genes: WP_019018331.1

19. Ap4A synthetase (AP4AS), EC 2.7.7
   2 ATP + H+ → P1,P4-Bis(5'-adenosyl) tetraphosphate + Diphosphate  (cytosol)
   Genes: WP_019019555.1

20. Ap4A hydrolase (AP4AH), EC 3.6.1.41
   P1,P4-Bis(5'-adenosyl) tetraphosphate + H2O → 2 ADP + 2 H+  (cytosol)
   Genes: WP_019016874.1

21. ATP amine hydrolysis (spontaneous) (ATPHs), EC 3.5.4.18
   ATP + H+ + H2O → ITP + Ammonium  (cytosol)
   Genes: none (spontaneous)

22. Adentylate kinase (ITP) (ADK4)
   AMP + ITP ⇌ ADP + IDP  (cytosol)
   Genes: WP_019016950.1

23. Nucleoside-triphosphatase (ITP) (NTP10), EC 3.6.1.5
   H2O + ITP → H+ + IDP + Phosphate  (cytosol)
   Genes: WP_019017241.1

24. Nucleoside triphosphate pyrophosphorylase (itp) (NTPP9), EC 3.6.1.8
   H2O + ITP → H+ + IMP + Diphosphate  (cytosol)
   Genes: WP_019019271.1

25. Cytosine deaminase (CSND), EC 3.5.4.1
   Cytosine + H+ + H2O → Ammonium + Uracil  (cytosol)
   Genes: WP_019016978.1 or WP_019017321.1

26. Cytidylate kinase (CMP) (CYTK1), EC 2.7.4.25
   ATP + CMP ⇌ ADP + CDP  (cytosol)
   Genes: WP_019018224.1

27. Nucleoside-diphosphate kinase (ATP:CDP) (NDPK3), EC 2.7.4.6
   ATP + CDP ⇌ ADP + CTP  (cytosol)
   Genes: WP_019016950.1 or WP_019020030.1

28. Nucleoside-triphosphatase (CTP) (NTP5), EC 3.6.1.5
   CTP + H2O → CDP + H+ + Phosphate  (cytosol)
   Genes: WP_019017241.1

29. Ribonucleoside-diphosphate reductase (CDP) (RNDR3), EC 1.17.4.1
   CDP + Reduced thioredoxin → DCDP + H2O + Oxidized thioredoxin  (cytosol)
   Genes: WP_019019047.1 or WP_019019364.1 or WP_019020450.1 or (WP_019019768.1 and WP_019019769.1) or (WP_019019970.1 and WP_019019971.1)

30. Cytidylate kinase (dCMP) (CYTK2), EC 2.7.4.25
   ATP + DCMP ⇌ ADP + DCDP  (cytosol)
   Genes: WP_019018224.1

31. Nucleoside-diphosphate kinase (ATP:dCDP) (NDPK7), EC 2.7.4.6
   ATP + DCDP ⇌ ADP + DCTP  (cytosol)
   Genes: WP_019016950.1 or WP_019020030.1

32. DCTP deaminase (DCTPD), EC 3.5.4.13
   DCTP + H+ + H2O → DUTP + Ammonium  (cytosol)
   Genes: WP_019018310.1

33. DUTP diphosphatase (DUTPDP), EC 3.6.1.23
   DUTP + H2O → DUMP + H+ + Diphosphate  (cytosol)
   Genes: WP_019019570.1

34. 5'-nucleotidase (dUMP) (NTD1), EC 3.1.3.89
   DUMP + H2O → Deoxyuridine + Phosphate  (cytosol)
   Genes: WP_019019117.1 or WP_019020320.1

35. Deoxyuridine kinase (ATP:Deoxyuridine) (DURIK1), EC 2.7.1.21
   ATP + Deoxyuridine → ADP + DUMP + H+  (cytosol)

36. Thymidylate synthase (TMDS), EC 2.1.1.45
   DUMP + 5,10-Methylenetetrahydrofolate → 7,8-Dihydrofolate + DTMP  (cytosol)
   Genes: WP_019017196.1 or WP_026300502.1

37. DTMP kinase (DTMPK), EC 2.7.4.9
   ATP + DTMP ⇌ ADP + DTDP  (cytosol)
   Genes: WP_019018663.1

38. Nucleoside-diphosphate kinase (ATP:dTDP) (NDPK4), EC 2.7.4.6
   ATP + DTDP ⇌ ADP + DTTP  (cytosol)
   Genes: WP_019016950.1 or WP_019020030.1

39. Nucleoside triphosphate pyrophosphorylase (dttp) (NTPP7), EC 3.6.1.19
   DTTP + H2O → DTMP + H+ + Diphosphate  (cytosol)
   Genes: WP_019018700.1

40. 5'-nucleotidase (dTMP) (NTD5), EC 3.1.3.89
   DTMP + H2O → Phosphate + Thymidine  (cytosol)
   Genes: WP_019019117.1 or WP_019020320.1

41. Nucleoside-diphosphate kinase (ATP:dUDP) (NDPK6), EC 2.7.4.6
   ATP + DUDP ⇌ ADP + DUTP  (cytosol)
   Genes: WP_019016950.1 or WP_019020030.1

42. Nucleoside triphosphate pyrophosphorylase (dctp) (NTPP3), EC 3.6.1.65
   DCTP + H2O → DCMP + H+ + Diphosphate  (cytosol)
   Genes: WP_019018700.1 or WP_026300407.1

43. 5'-nucleotidase (dCMP) (NTD3), EC 3.1.3.89
   DCMP + H2O → Deoxycytidine + Phosphate  (cytosol)
   Genes: WP_019020320.1

44. Ribonucleoside-diphosphate reductase (CDP) (glutaredoxin) (RNDR3b)
   CDP + Glutaredoxin (reduced) → DCDP + Glutaredoxin (oxidized) + H2O  (cytosol)
   Genes: (WP_019017588.1 and WP_019019768.1 and WP_019019769.1) or (WP_019018261.1 and WP_019019768.1 and WP_019019769.1)

45. Nucleoside triphosphate pyrophosphorylase (ctp) (NTPP4), EC 3.6.1.8
   CTP + H2O → CMP + H+ + Diphosphate  (cytosol)
   Genes: WP_019018700.1 or WP_026300407.1

46. Ribonucleoside triphosphate reductase  CTP (RNTR3), EC 1.17.4.2
   CTP + Reduced thioredoxin → DCTP + H2O + Oxidized thioredoxin  (cytosol)
   Genes: WP_019020199.1

47. Diguanylate cyclase (DGUNC)
   2 GTP → 2 Diphosphate + Cyclic diguanosine monophosphate  (cytosol)
   Genes: WP_019016981.1 or WP_019017496.1 or WP_019018719.1 or WP_019019197.1 or WP_019019415.1 or WP_019020146.1 or WP_026300353.1 or WP_083933015.1 or WP_083933054.1 or WP_083933067.1

48. GTP amine hydrolysis (spontaneous) (GTPHs)
   GTP + H+ + H2O → Ammonium + XTP  (cytosol)
   Genes: none (spontaneous)

49. Nucleoside triphosphate pyrophosphorylase (xtp) (NTPP11), EC 3.6.1.66
   H2O + XTP → H+ + Diphosphate + Xanthosine 5'-phosphate  (cytosol)
   Genes: WP_019019271.1

50. Guanine deaminase (GUAD), EC 3.5.4.3
   Guanine + H+ + H2O → Ammonium + Xanthine  (cytosol)
   Genes: WP_019017593.1 or WP_019018482.1

51. Guanine phosphoribosyltransferase (GUAPRT), EC 2.4.2.8
   Guanine + 5-Phospho-alpha-D-ribose 1-diphosphate → GMP + Diphosphate  (cytosol)
   Genes: WP_019018332.1 or WP_019018356.1

52. Guanylate kinase (GMP:ATP) (GK1), EC 2.7.4.8
   ATP + GMP ⇌ ADP + GDP  (cytosol)
   Genes: WP_019018837.1 or WP_019019412.1

53. 5'-nucleotidase (GMP) (NTD9), EC 3.1.3.5
   GMP + H2O → Guanosine + Phosphate  (cytosol)
   Genes: WP_019020320.1

54. Linear diguanylate phosphodiesterase (LDGUNPD)
   H2O + 5-Phosphoguanylyl(3->5)guanosine → 2 GMP + H+  (cytosol)

55. Malonic semialdehyde reductase (MSAR), EC 1.1.1.298
   H+ + Malonate semialdehyde + Nicotinamide adenine dinucleotide phosphate - reduced → 3-Hydroxypropanoate + Nicotinamide adenine dinucleotide phosphate  (cytosol)
   Genes: WP_019019467.1

56. Nucleoside-diphosphate kinase (ATP:GDP) (NDPK1), EC 2.7.4.6
   ATP + GDP ⇌ ADP + GTP  (cytosol)
   Genes: WP_019016950.1 or WP_019020030.1

57. Nucleoside-diphosphate kinase (ATP:UDP) (NDPK2), EC 2.7.4.6
   ATP + UDP ⇌ ADP + UTP  (cytosol)
   Genes: WP_019016950.1 or WP_019020030.1

58. Nucleoside triphosphate pyrophosphorylase (utp) (NTPP8), EC 3.6.1.8
   H2O + UTP → H+ + Diphosphate + UMP  (cytosol)
   Genes: WP_019018700.1

59. Ribonucleoside triphosphate reductase  UTP (RNTR4), EC 1.17.4.2
   Reduced thioredoxin + UTP → DUTP + H2O + Oxidized thioredoxin  (cytosol)
   Genes: WP_019020199.1

60. Nicotinate-nucleotide adenylyltransferase (NNATr), EC 2.7.7.18
   ATP + H+ + Nicotinate D-ribonucleotide ⇌ Deamino-NAD+ + Diphosphate  (cytosol)
   Genes: WP_019017642.1 or WP_019018006.1

61. 5'-nucleotidase (CMP) (NTD4), EC 3.1.3.91
   CMP + H2O → Cytidine + Phosphate  (cytosol)
   Genes: WP_019020320.1

62. 5'-nucleotidase (AMP) (NTD7), EC 3.1.3.5
   AMP + H2O → Adenosine + Phosphate  (cytosol)
   Genes: WP_019020320.1

63. Adenosine deaminase (ADA), EC 3.5.4.4
   Adenosine + H+ + H2O → Inosine + Ammonium  (cytosol)
   Genes: WP_019018481.1

64. Adenosine kinase (ADNK1), EC 2.7.1.74
   Adenosine + ATP → ADP + AMP + H+  (cytosol)
   Genes: WP_019016950.1

65. Nucleoside-triphosphatase (GTP) (NTP3), EC 3.6.5.6
   GTP + H2O → GDP + H+ + Phosphate  (cytosol)
   Genes: WP_019017241.1

66. Nucleoside triphosphate pyrophosphorylase (gtp) (NTPP2), EC 3.6.1.8
   GTP + H2O → GMP + H+ + Diphosphate  (cytosol)
   Genes: WP_019018700.1 or WP_026300407.1

67. Nucleoside triphosphate pyrophosphorylase (atp) (NTPP6), EC 3.6.1.8
   ATP + H2O → AMP + H+ + Diphosphate  (cytosol)
   Genes: WP_019018700.1

68. 3',5'-cyclic-nucleotide phosphodiesterase (PDE1), EC 3.1.4.53
   CAMP + H2O → AMP + H+  (cytosol)
   Genes: WP_019016903.1 or WP_019019329.1 or WP_026300297.1

69. Ribonucleoside-diphosphate reductase (ADP) (RNDR1), EC 1.17.4.1
   ADP + Reduced thioredoxin → DADP + H2O + Oxidized thioredoxin  (cytosol)
   Genes: WP_019019047.1 or WP_019019364.1 or WP_019020450.1 or (WP_019019970.1 and WP_019019971.1)

70. Deoxyadenylate kinase (DADK), EC 2.7.4.3
   ATP + DAMP ⇌ ADP + DADP  (cytosol)
   Genes: WP_019016872.1 or WP_019016950.1

71. Nucleoside-diphosphate kinase (ATP:dADP) (NDPK8), EC 2.7.4.6
   ATP + DADP ⇌ ADP + DATP  (cytosol)
   Genes: WP_019016950.1 or WP_019020030.1

72. DATP amine hydrolysis (spontaneous) (DATPHs)
   DATP + H+ + H2O → DITP + Ammonium  (cytosol)
   Genes: none (spontaneous)

73. Nucleoside triphosphate pyrophosphorylase (ditp) (NTPP10), EC 3.6.1.66
   DITP + H2O → DIMP + H+ + Diphosphate  (cytosol)
   Genes: WP_019019271.1

74. 5'-nucleotidase (dIMP) (NTD12)
   DIMP + H2O → Deoxyinosine + Phosphate  (cytosol)
   Genes: WP_019020320.1

75. Nucleoside triphosphate pyrophosphorylase (datp) (NTPP5), EC 3.6.1.19
   DATP + H2O → DAMP + H+ + Diphosphate  (cytosol)
   Genes: WP_019018700.1

76. 5'-nucleotidase (dAMP) (NTD6), EC 3.1.3.89
   DAMP + H2O → Deoxyadenosine + Phosphate  (cytosol)
   Genes: WP_019020320.1

77. Deoxyadenosine deaminase (DADA), EC 3.5.4.4
   Deoxyadenosine + H+ + H2O → Deoxyinosine + Ammonium  (cytosol)
   Genes: WP_019018481.1

78. Ribonucleoside-diphosphate reductase (ADP) (glutaredoxin) (RNDR1b)
   ADP + Glutaredoxin (reduced) → DADP + Glutaredoxin (oxidized) + H2O  (cytosol)
   Genes: (WP_019017588.1 and WP_019019768.1 and WP_019019769.1) or (WP_019018261.1 and WP_019019768.1 and WP_019019769.1)

79. Ribonucleoside-diphosphate reductase (GDP) (RNDR2), EC 1.17.4.1
   GDP + Reduced thioredoxin → DGDP + H2O + Oxidized thioredoxin  (cytosol)
   Genes: WP_019019047.1 or WP_019019364.1 or WP_019020450.1 or (WP_019019768.1 and WP_019019769.1) or (WP_019019970.1 and WP_019019971.1)

80. Deoxyguanylate kinase (dGMP:ATP) (DGK1), EC 2.7.4.8
   ATP + DGMP ⇌ ADP + DGDP  (cytosol)
   Genes: WP_019018837.1 or WP_019019412.1

81. Nucleoside-diphosphate kinase (ATP:dGDP) (NDPK5), EC 2.7.4.6
   ATP + DGDP ⇌ ADP + DGTP  (cytosol)
   Genes: WP_019016950.1 or WP_019020030.1

82. Nucleoside triphosphate pyrophosphorylase (dgtp) (NTPP1), EC 3.6.1.19
   DGTP + H2O → DGMP + H+ + Diphosphate  (cytosol)
   Genes: WP_019018700.1 or WP_026300407.1

83. 5'-nucleotidase (dGMP) (NTD8), EC 3.1.3.89
   DGMP + H2O → Deoxyguanosine + Phosphate  (cytosol)
   Genes: WP_019020320.1

84. Nucleoside triphosphate tripolyhydrolase (NTPTP1), EC 3.1.5.1
   DGTP + H2O → Deoxyguanosine + Inorganic triphosphate  (cytosol)
   Genes: WP_019019667.1

85. Ribonucleoside-diphosphate reductase (GDP) (glutaredoxin) (RNDR2b)
   GDP + Glutaredoxin (reduced) → DGDP + Glutaredoxin (oxidized) + H2O  (cytosol)
   Genes: (WP_019017588.1 and WP_019019768.1 and WP_019019769.1) or (WP_019018261.1 and WP_019019768.1 and WP_019019769.1)

86. Ribonucleoside-diphosphate reductase (UDP) (RNDR4), EC 1.17.4.1
   Reduced thioredoxin + UDP → DUDP + H2O + Oxidized thioredoxin  (cytosol)
   Genes: WP_019019047.1 or WP_019019364.1 or WP_019020450.1 or (WP_019019970.1 and WP_019019971.1)

87. Ribonucleoside-diphosphate reductase (UDP) (glutaredoxin) (RNDR4b)
   Glutaredoxin (reduced) + UDP → DUDP + Glutaredoxin (oxidized) + H2O  (cytosol)
   Genes: (WP_019017588.1 and WP_019019768.1 and WP_019019769.1) or (WP_019018261.1 and WP_019019768.1 and WP_019019769.1)

88. Ribonucleoside triphosphate reductase  ATP (RNTR1), EC 1.17.4.2
   ATP + Reduced thioredoxin → DATP + H2O + Oxidized thioredoxin  (cytosol)
   Genes: WP_019020199.1

89. Ribonucleoside triphosphate reductase  GTP (RNTR2), EC 1.17.4.2
   GTP + Reduced thioredoxin → DGTP + H2O + Oxidized thioredoxin  (cytosol)
   Genes: WP_019020199.1

Genes: WP_019018481.1, WP_019019207.1, WP_019016950.1, WP_019018331.1, WP_019016874.1, WP_019019555.1, WP_019016978.1, WP_019017321.1, WP_019018224.1, WP_019016872.1, WP_019018310.1, WP_019018837.1, WP_019019412.1, WP_019016981.1, WP_019017496.1, WP_019018719.1, WP_019019197.1, WP_019019415.1, WP_019020146.1, WP_026300353.1, WP_083933015.1, WP_083933054.1, WP_083933067.1, WP_019018663.1, WP_019019570.1, WP_019017593.1, WP_019018482.1, WP_019018332.1, WP_019018356.1, WP_019019698.1, WP_019019699.1, WP_019019728.1, WP_019018484.1, WP_019018485.1, WP_019017645.1, WP_019019467.1, WP_019020030.1, WP_019017642.1, WP_019018006.1, WP_019019117.1, WP_019020320.1, WP_019017241.1, WP_019018700.1, WP_026300407.1, WP_019019271.1, WP_019019667.1, WP_019016903.1, WP_019019329.1, WP_026300297.1, WP_019019047.1, WP_019019364.1, WP_019020450.1, WP_019019970.1, WP_019019971.1, WP_019017588.1, WP_019019768.1, WP_019019769.1, WP_019018261.1, WP_019020199.1, WP_019017196.1, WP_026300502.1, WP_019019601.1, WP_019018334.1, WP_019019872.1